Organism: Saccharothrix ecbatanensis. Proteins placed by automatic annotation (unreviewed entries).

Sub-pathway: NH(3) and pyruvate from L-alanine
Step 1 of 1: alanine dehydrogenase (EC 1.4.1.1). Genes: F4560_005575 (A0A7W9HP17)
  L-alanine + NAD(+) + H2O = pyruvate + NH4(+) + NADH + H(+) [RHEA:18405]

Pathway: L-alanine degradation via dehydrogenase pathway (amino-acid degradation) in Saccharothrix ecbatanensis.
